Organism: Spirodela polyrhiza
Source: MapMan bin assignment (MapMan store resource 545)

Chloroplast-tRNA adenosine deaminase (1):
spipo19g0019700

MapMan bin: RNA processing > organelle machinery > RNA modification > A-to-I RNA editing
Identifier: 16.6.2.3
Parent bin: RNA processing > organelle machinery > RNA modification
Child terms with annotated genes: RNA processing > organelle machinery > RNA modification > A-to-I RNA editing > chloroplast-tRNA adenosine deaminase (1)
